Plekhh3
Organism: Mus musculus (translated from human by orthology)
Evidence: text mining, prediction, high-throughput screens or automatic expansion of pathway diagrams; not curated as such by hand
Identifier: Q8VCE9
Protein name: Pleckstrin homology domain-containing family H member 3

Text-mined or predicted regulation:
- Egf (Pro-epidermal growth factor) acts on Plekhh3 [BEL-Large-Corpus; PMID 17081983]
- Transcription factors without a cited paper, each regulates transcription of Plekhh3: Atf4 [HOCOMOCO, JASPAR, ReMap, DoRothEA confidence C]; Cebpa, Ctcf, Egr1, Fos, Hnf4a, Tfap2c, Znf263 [PAZAR, DoRothEA confidence D]; Cebpb, Zbtb7a [ENCODE-proximal]; E2f1, Foxp2, Klf1, Rfx5, Sp1 [ReMap, DoRothEA confidence D]